Alanine and Aspartate Metabolism in Nitrosomonas oligotropha Nm75
Subsystem of EMBL GEMs Nitrosomonas oligotropha Nm75, a genome-scale metabolic model of Nitrosomonas oligotropha Nm75. It holds 6 reactions and 6 genes.
The model file names no subsystems; reactions are grouped by the subsystem or pathway that their identifiers have in BiGG, VMH, KEGG or MetaCyc, so a group may be only a fragment of its pathway.

reaction | equation | compartment | EC | gene rule | PMID
Alanine racemase | L-Alanine ⇌ D-Alanine | cytosol | 5.1.1.1 | WP_090315534.1 | -
L-alanine transaminase | 2-Oxoglutarate + L-Alanine ⇌ L-Glutamate + Pyruvate | cytosol | 2.6.1.2 | WP_090322213.1 | -
Aspartate transaminase | 2-Oxoglutarate + L-Aspartate ⇌ L-Glutamate + Oxaloacetate | cytosol | 2.6.1.1 | WP_090322461.1 | -
Aspartate semialdehyde dehydrogenase  irreversible | 4-Phospho-L-aspartate + H+ + Nicotinamide adenine dinucleotide phosphate - reduced → L-Aspartate 4-semialdehyde + Nicotinamide adenine dinucleotide phosphate + Phosphate | cytosol | 1.2.1.11 | WP_090319711.1 | -
L-asparaginase | L-Asparagine + H2O → L-Aspartate + Ammonium | cytosol | 3.5.1.38 | WP_090320232.1 | -
L-aspartate oxidase | L-Aspartate + H2O + O2 → Hydrogen peroxide + Ammonium + Oxaloacetate | cytosol | 1.4.3.2 | WP_090316180.1 | -